One subsystem of EMBL GEMs Ensifer adhaerens Casida A, a genome-scale metabolic model of Ensifer adhaerens Casida A: 126 reactions and 128 genes.
The model file names no subsystems; reactions are grouped by the subsystem or pathway that their identifiers have in BiGG, VMH, KEGG or MetaCyc, so a group may be only a fragment of its pathway.

1. 2-dehydro-D-gluconate reductase (NADH)
   H+ + Nicotinamide adenine dinucleotide - reduced + 2-Dehydro-D-gluconate => D-Gluconate + Nicotinamide adenine dinucleotide  (cytosol)
   Genes: FA04_RS13180 [WP_034794191_1]

2. 5-dehydro-D-gluconate reductase, EC 1.1.1.69
   5-Dehydro-D-gluconate + H+ + Nicotinamide adenine dinucleotide phosphate - reduced <=> D-Gluconate + Nicotinamide adenine dinucleotide phosphate  (cytosol)
   Genes: FA04_RS24805 [WP_034800261_1]

3. Gluconokinase, EC 2.7.1.12
   ATP + D-Gluconate => 6-Phospho-D-gluconate + ADP + H+  (cytosol)
   Genes: FA04_RS20250 [WP_034787499_1]

4. 2-dehydro-D-gluconate reductase (NADPH), EC 1.1.1.215
   H+ + Nicotinamide adenine dinucleotide phosphate - reduced + 2-Dehydro-D-gluconate => D-Gluconate + Nicotinamide adenine dinucleotide phosphate  (cytosol)
   Genes: FA04_RS13180 [WP_034794191_1]

5. 2hh24dd hydratase
   H2O + 2-Hydroxyhepta-2-4-dienedioate => 2,4-Dihydroxyhept-2-enedioate  (cytosol)
   Genes: hpaH [WP_034787788_1] or FA04_RS31485 [WP_034798090_1]

6. 2,4-dihydroxyhept-2-ene-1,7-dioic acid aldolase, EC 4.1.2.52
   2,4-Dihydroxyhept-2-enedioate => Pyruvate + Succinic semialdehyde  (cytosol)
   Genes: hpaI [WP_034787785_1]

7. 2-dehydro-3-deoxy-6-phosphogalactonate aldolase, EC 4.1.2.55
   2-Dehydro-3-deoxy-D-galactonate 6-phosphate <=> Glyceraldehyde 3-phosphate + Pyruvate  (cytosol)
   Genes: FA04_RS02255 [WP_034801028_1]

8. Tagatose-bisphosphate aldolase, EC 4.1.2.40
   D-Tagatose 1,6-biphosphate <=> Dihydroxyacetone phosphate + Glyceraldehyde 3-phosphate  (cytosol)

9. L-fuculose 1-phosphate aldolase, EC 4.1.2.17
   L-Fuculose 1-phosphate <=> Dihydroxyacetone phosphate + L-Lactaldehyde  (cytosol)
   Genes: FA04_RS21445 [WP_034789970_1] or otnC [WP_034801923_1]

10. Glycerol-3-phosphate dehydrogenase (NADP), EC 1.1.1.94
   Glycerol 3-phosphate + Nicotinamide adenine dinucleotide phosphate <=> Dihydroxyacetone phosphate + H+ + Nicotinamide adenine dinucleotide phosphate - reduced  (cytosol)
   Genes: FA04_RS16675 [WP_034802589_1]

11. Rhamnulose-1-phosphate aldolase, EC 4.1.2.19
   L-Rhamnulose 1-phosphate <=> Dihydroxyacetone phosphate + L-Lactaldehyde  (cytosol)

12. Lactaldehyde dehydrogenase, EC 1.2.1.22
   H2O + L-Lactaldehyde + Nicotinamide adenine dinucleotide => 2 H+ + L-Lactate + Nicotinamide adenine dinucleotide - reduced  (cytosol)
   Genes: FA04_RS27380 [WP_034787814_1] or adh [WP_034788758_1] or aldA [WP_034789638_1] or FA04_RS17530 [WP_034803039_1] or FA04_RS30360 [WP_064817068_1]

13. Lacaldehyde reductase (S-propane-1,2-diol forming), EC 1.1.1.77
   H+ + L-Lactaldehyde + Nicotinamide adenine dinucleotide - reduced <=> (S)-Propane-1,2-diol + Nicotinamide adenine dinucleotide  (cytosol)
   Genes: FA04_RS32660 [WP_034796128_1]

14. Methylisocitrate lyase, EC 4.1.3.30
   Methylisocitrate <=> Pyruvate + Succinate  (cytosol)
   Genes: FA04_RS00380 [WP_034797325_1]

15. Propanoyl-CoA: succinate CoA-transferase, EC 2.8.3.1
   Propanoyl-CoA + Succinate => Propionate (n-C3:0) + Succinyl-CoA  (cytosol)
   Genes: FA04_RS06185 [WP_034795713_1]

16. Acetate-CoA ligase (ADP-forming), EC 6.2.1.13
   ATP + Coenzyme A + Propionate (n-C3:0) => ADP + Phosphate + Propanoyl-CoA  (cytosol)
   Genes: acs [WP_034800154_1]

17. 2-methylcitrate synthase, EC 2.3.3.5
   H2O + Oxaloacetate + Propanoyl-CoA => 2-Methylcitrate + Coenzyme A + H+  (cytosol)

18. 2-methylcitrate dehydratase, EC 4.2.1.79
   2-Methylcitrate => Cis-2-Methylaconitate + H2O  (cytosol)

19. 2-methylisocitrate dehydratase, EC 4.2.1.99
   Cis-2-Methylaconitate + H2O <=> Methylisocitrate  (cytosol)
   Genes: acnA [WP_034802837_1]

20. Phosphate acetyltransferase, EC 2.3.1.8
   Phosphate + Propanoyl-CoA => Coenzyme A + Propanoyl phosphate  (cytosol)
   Genes: pta [WP_034790423_1]

21. Propionate kinase, EC 2.7.2.15
   ADP + Propanoyl phosphate <=> ATP + Propionate (n-C3:0)  (cytosol)
   Genes: FA04_RS22695 [WP_034799605_1]

22. Methylmalonyl-CoA mutase
   Succinyl-CoA => (S)-Methylmalonyl-CoA  (cytosol)
   Genes: scpA [WP_034800101_1]

23. Methylmalonyl-CoA epimerase, EC 5.1.99.1
   (R)-Methylmalonyl-CoA <=> (S)-Methylmalonyl-CoA  (cytosol)
   Genes: FA04_RS31500 [WP_034798096_1] or mce [WP_034803559_1]

24. Methylmalonyl-CoA mutase, EC 5.4.99.2
   Succinyl-CoA => (R)-Methylmalonyl-CoA  (cytosol)
   Genes: scpA [WP_034800101_1]

25. Arabinose-5-phosphate isomerase, EC 5.3.1.13
   D-Ribulose 5-phosphate <=> D-Arabinose 5-phosphate  (cytosol)
   Genes: FA04_RS01030 [WP_034797034_1]

26. N-acetylmuramate 6-phosphate hydrolase, EC 4.2.1.126
   N-acetylmuramate 6-phosphate + H2O => N-Acetyl-D-glucosamine 6-phosphate + D-Lactate  (cytosol)
   Genes: FA04_RS18525 [WP_034804861_1]

27. N-acetylglucosamine-6-phosphate deacetylase, EC 3.5.1.25
   N-Acetyl-D-glucosamine 6-phosphate + H2O => Acetate + D-Glucosamine 6-phosphate  (cytosol)
   Genes: FA04_RS20575 [WP_034789705_1] or nagA [WP_034804849_1]

28. N-acetylmannosamine 6-phosphate epimerase, EC 5.1.3.9
   N-Acetyl-D-mannosamine 6-phosphate <=> N-Acetyl-D-glucosamine 6-phosphate  (cytosol)
   Genes: WP_082936644.1

29. N-Acetylneuraminate lyase, EC 4.1.3.3
   N-Acetylneuraminate => N-Acetyl-D-mannosamine + Pyruvate  (cytosol)
   Genes: FA04_RS32170 [WP_034796473_1] or FA04_RS32770 [WP_051659479_1]

30. N-acetyl-D-mannosamine kinase, EC 2.7.1.60
   N-Acetyl-D-mannosamine + ATP => N-Acetyl-D-mannosamine 6-phosphate + ADP + H+  (cytosol)
   Genes: FA04_RS30775 [WP_051659466_1]

31. Adenosine hydrolase, EC 3.2.2.8
   Adenosine + H2O => Adenine + D-Ribose  (cytosol)
   Genes: FA04_RS15800 [WP_034787069_1] or FA04_RS22005 [WP_034799255_1]

32. Ribokinase, EC 2.7.1.15
   ATP + D-Ribose => ADP + H+ + Alpha-D-Ribose 5-phosphate  (cytosol)
   Genes: FA04_RS23490 [WP_034790761_1] or FA04_RS00280 [WP_034797380_1] or rbsK [WP_034799441_1]

33. Phosphopentomutase, EC 5.4.2, 5.4.2.2, 5.4.2.7
   Alpha-D-Ribose 1-phosphate <=> Alpha-D-Ribose 5-phosphate  (cytosol)
   Genes: FA04_RS15440 [WP_034786858_1] or FA04_RS18200 [WP_034805099_1] or FA04_RS18910 [WP_034805249_1]

34. Alcohol dehydrogenase (methanol), EC 1.1.1.244
   Methanol + Nicotinamide adenine dinucleotide <=> Formaldehyde + H+ + Nicotinamide adenine dinucleotide - reduced  (cytosol)
   Genes: FA04_RS32660 [WP_034796128_1]

35. Alcohol dehydrogenase (glycerol), EC 1.1.1.72
   D-Glyceraldehyde + H+ + Nicotinamide adenine dinucleotide - reduced <=> Glycerol + Nicotinamide adenine dinucleotide  (cytosol)
   Genes: FA04_RS11175 [WP_034792313_1] or FA04_RS05695 [WP_064816987_1] or FA04_RS27925 [WP_064817051_1] or FA04_RS30360 [WP_064817068_1]

36. Glycerol dehydrogenase, EC 1.1.1.6
   Glycerol + Nicotinamide adenine dinucleotide => Dihydroxyacetone + H+ + Nicotinamide adenine dinucleotide - reduced  (cytosol)

37. Glycerol kinase, EC 2.7.1.30
   ATP + Glycerol => ADP + Glycerol 3-phosphate + H+  (cytosol)
   Genes: glpK [WP_034788970_1]

38. Glycerol-3-phosphatase, EC 3.1.3.21
   Glycerol 3-phosphate + H2O => Glycerol + Phosphate  (cytosol)
   Genes: FA04_RS22820 [WP_034799634_1]

39. Alcohol dehydrogenase (butanol), EC 1.1.1, 1.1.1.-
   Nicotinamide adenine dinucleotide + Butanol <=> Butanal + H+ + Nicotinamide adenine dinucleotide - reduced  (cytosol)
   Genes: FA04_RS11175 [WP_034792313_1] or FA04_RS32660 [WP_034796128_1]

40. Aldehyde dehydrogenase (butanal, NAD)
   Butanal + H2O + Nicotinamide adenine dinucleotide => Butyrate (n-C4:0) + 2 H+ + Nicotinamide adenine dinucleotide - reduced  (cytosol)
   Genes: FA04_RS17530 [WP_034803039_1]

41. Aldehyde dehydrogenase (phenylacetaldehyde, NAD), EC 1.2.1.5
   H2O + Nicotinamide adenine dinucleotide + Phenylacetaldehyde <=> 2 H+ + Nicotinamide adenine dinucleotide - reduced + Phenylacetic acid  (cytosol)
   Genes: FA04_RS27170 [WP_034801751_1] or FA04_RS20320 [WP_051659097_1] or WP_082936585.1

42. Phenylacetate-CoA ligase, EC 6.2.1.30
   ATP + Coenzyme A + Phenylacetic acid => AMP + Phenylacetyl-CoA + Diphosphate  (cytosol)
   Genes: WP_034793786.1

43. Ring 1,2-phenylacetyl-CoA epoxidase (NADPH)
   H+ + Nicotinamide adenine dinucleotide phosphate - reduced + O2 + Phenylacetyl-CoA => H2O + Nicotinamide adenine dinucleotide phosphate + Ring 1,2-epoxyphenylacetyl-CoA  (cytosol)

44. Ring 1,2-epoxyphenylacetyl-CoA isomerase (oxepin-CoA forming)
   Ring 1,2-epoxyphenylacetyl-CoA <=> 2-oxepin-2(3H)-ylideneacetyl-CoA  (cytosol)
   Genes: FA04_RS32490 [WP_034796259_1]

45. Oxepin-CoA hydrolase/ 3-oxo-5,6-dehydrosuberyl-CoA semialdehyde dehydrogenase (NADP+)
   2-oxepin-2(3H)-ylideneacetyl-CoA + 2 H2O + Nicotinamide adenine dinucleotide phosphate => 3-oxo-5,6-dehydrosuberyl-CoA + 2 H+ + Nicotinamide adenine dinucleotide phosphate - reduced  (cytosol)
   Genes: FA04_RS23740 [WP_034790629_1] or FA04_RS32090 [WP_034796442_1]

46. 3-oxo-5,6-dehydrosuberyl-CoA thiolase, EC 2.3.1.223
   3-oxo-5,6-dehydrosuberyl-CoA + Coenzyme A => 2,3-dehydroadipyl-CoA + Acetyl-CoA  (cytosol)
   Genes: pcaF [WP_034796246_1] and FA04_RS32490 [WP_034796259_1]

47. 2,3-dehydroadipyl-CoA hydratase, EC 4.2.1.17
   2,3-dehydroadipyl-CoA + H2O <=> (3S)-3-Hydroxyadipyl-CoA  (cytosol)
   Genes: FA04_RS04905 [WP_034803661_1]

48. 3-hydroxyadipyl-CoA dehydrogenase (NAD+), EC 1.1.1.35
   (3S)-3-Hydroxyadipyl-CoA + Nicotinamide adenine dinucleotide <=> H+ + Nicotinamide adenine dinucleotide - reduced + 3-Oxoadipyl-CoA  (cytosol)

49. Aldehyde dehydrogenase (propanal, NADP)
   H2O + Nicotinamide adenine dinucleotide phosphate + Propanal => 2 H+ + Nicotinamide adenine dinucleotide phosphate - reduced + Propionate (n-C3:0)  (cytosol)
   Genes: adh [WP_034788758_1]

50. Allantoate amidohydrolase, EC 3.5.3.9
   Allantoate + 2 H+ + 2 H2O => CO2 + 2 Ammonium + (-)-Ureidoglycolate  (cytosol)
   Genes: FA04_RS11375 [WP_034792149_1]

51. Altronate hydrolase, EC 4.2.1.7
   D-Altronate => 2-Dehydro-3-deoxy-D-gluconate + H2O  (cytosol)
   Genes: FA04_RS17835 [WP_034801636_1]

52. 2-dehydro-3-deoxygluconokinase, EC 2.7.1.45
   2-Dehydro-3-deoxy-D-gluconate + ATP => 2-Dehydro-3-deoxy-D-gluconate 6-phosphate + ADP + H+  (cytosol)
   Genes: FA04_RS12390 [WP_034788952_1]

53. L-fucose isomerase, EC 5.3.1.3
   D Arabinose <=> D-Ribulose  (cytosol)
   Genes: mutS [WP_034797424_1]

54. 3,5-cyclic-nucleotide phosphodiesterase
   H2O + Cyclic diguanosine monophosphate => H+ + 5-Phosphoguanylyl(3->5)guanosine  (cytosol)
   Genes: FA04_RS03330 [WP_034789234_1] or FA04_RS21140 [WP_034790200_1] or FA04_RS26120 [WP_034805697_1] or FA04_RS26085 [WP_034805728_1] or FA04_RS03630 [WP_051659159_1]

55. Cytidine hydrolase, EC 3.2.2.8
   Cytidine + H2O => Cytosine + D-Ribose  (cytosol)
   Genes: FA04_RS15800 [WP_034787069_1] or FA04_RS22005 [WP_034799255_1] or WP_082572894.1

56. Deoxyribokinase, EC 2.7.1.15
   ATP + Deoxyribose => 2-Deoxy-D-ribose 5-phosphate + ADP + H+  (cytosol)
   Genes: FA04_RS23285 [WP_034790386_1] or FA04_RS23490 [WP_034790761_1]

57. Deoxyribose-phosphate aldolase, EC 4.1.2.4
   2-Deoxy-D-ribose 5-phosphate => Acetaldehyde + Glyceraldehyde 3-phosphate  (cytosol)
   Genes: deoC [WP_034799432_1]

58. Aldehyde dehydrogenase (acetaldehyde, NAD), EC 1.2.1.5
   Acetaldehyde + H2O + Nicotinamide adenine dinucleotide => Acetate + 2 H+ + Nicotinamide adenine dinucleotide - reduced  (cytosol)
   Genes: FA04_RS27380 [WP_034787814_1] or adh [WP_034788758_1] or phnY [WP_034794751_1] or FA04_RS16150 [WP_034802338_1] or amaB [WP_034802987_1] or FA04_RS17530 [WP_034803039_1] or FA04_RS32735 [WP_064817076_1]

59. Aldehyde dehydrogenase (acetaldehyde, NADP), EC 1.2.1.5
   Acetaldehyde + H2O + Nicotinamide adenine dinucleotide phosphate => Acetate + 2 H+ + Nicotinamide adenine dinucleotide phosphate - reduced  (cytosol)
   Genes: adh [WP_034788758_1] or FA04_RS27170 [WP_034801751_1]

60. Phosphopentomutase 2 (deoxyribose), EC 5.4.2.7
   2-Deoxy-D-ribose 1-phosphate <=> 2-Deoxy-D-ribose 5-phosphate  (cytosol)
   Genes: FA04_RS18200 [WP_034805099_1]

61. D(-)-tartrate dehydratase, EC 4.2.1.81
   D-tartrate => H2O + Oxaloacetate  (cytosol)
   Genes: queD [WP_034789625_1]

62. L-fucose isomerase, EC 5.3.1.3
   L-Fucose <=> L-fuculose  (cytosol)

63. L-fuculokinase, EC 2.7.1.51
   ATP + L-fuculose => ADP + L-Fuculose 1-phosphate + H+  (cytosol)
   Genes: FA04_RS01250 [WP_034796958_1]

64. Beta-fructofuranosidase, EC 3.2.1.26
   H2O + Sucrose 6-phosphate => D-Fructose + D-Glucose 6-phosphate  (cytosol)
   Genes: FA04_RS28095 [WP_034800692_1]

65. Hexokinase (D-fructose:ATP), EC 2.7.1.4
   ATP + D-Fructose => ADP + D-Fructose 6-phosphate + H+  (cytosol)
   Genes: FA04_RS23285 [WP_034790386_1] or FA04_RS00560 [WP_034797231_1] or FA04_RS16220 [WP_034802372_1] or FA04_RS18555 [WP_034804842_1]

66. Mannose-6-phosphate isomerase, EC 5.3.1.8
   D-Mannose 6-phosphate <=> D-Fructose 6-phosphate  (cytosol)
   Genes: FA04_RS21920 [WP_034799226_1]

67. Xylose isomerase, EC 5.3.1.5
   D-Glucose <=> D-Fructose  (cytosol)
   Genes: xylA [WP_034787018_1]

68. Fructoselysine phosphate deglycase
   Fructoselysine Phosphate + H2O <=> D-Glucose 6-phosphate + L-Lysine  (cytosol)
   Genes: FA04_RS29335 [WP_034798605_1]

69. Phosphoglucomutase, EC 5.4.2.5
   D-Glucose 1-phosphate <=> D-Glucose 6-phosphate  (cytosol)
   Genes: FA04_RS12980 [WP_034794077_1] or FA04_RS18910 [WP_034805249_1]

70. Alpha,alpha-trehalose-phosphate synthase (UDP-forming), EC 2.4.1.15
   D-Glucose 6-phosphate + UDPglucose => H+ + Alpha,alpha'-Trehalose 6-phosphate + UDP  (cytosol)

71. Trehalose-6-phosphate hydrolase, EC 3.2.1.93
   H2O + Alpha,alpha'-Trehalose 6-phosphate => D-Glucose 6-phosphate + D-Glucose  (cytosol)
   Genes: bglA [WP_034788951_1]

72. Formyl-CoA Transferase, EC 2.8.3.16
   Formyl-CoA + Oxalate <=> Formate + Oxalyl-CoA  (cytosol)
   Genes: FA04_RS32710 [WP_034796079_1] or FA04_RS31500 [WP_034798096_1]

73. Fructoselysine 3-epimerase
   Psicoselysine <=> Fructoselysine  (cytosol)
   Genes: FA04_RS29355 [WP_034798609_1]

74. Fructoselysine Kinase
   ATP + Fructoselysine => ADP + Fructoselysine Phosphate + H+  (cytosol)
   Genes: FA04_RS29360 [WP_034798610_1]

75. Glycerol-2-phosphate phosphatase, EC 3.1.3.19
   Glycerol 2-phosphate + H2O => Glycerol + Phosphate  (cytosol)
   Genes: FA04_RS21340 [WP_034790037_1] or FA04_RS15085 [WP_034806132_1]

76. Galactarate dehydratase, EC 4.2.1.42
   D-Galactarate => 5-Dehydro-4-deoxy-D-glucarate + H2O  (cytosol)
   Genes: FA04_RS17835 [WP_034801636_1]

77. 5-dehydro-4-deoxyglucarate aldolase, EC 4.1.2.20
   5-Dehydro-4-deoxy-D-glucarate => 2-Hydroxy-3-oxopropanoate + Pyruvate  (cytosol)

78. Hydroxypyruvate isomerase, EC 5.3.1.22
   Hydroxypyruvate <=> 2-Hydroxy-3-oxopropanoate  (cytosol)
   Genes: hyi [WP_034799381_1]

79. Tartronate semialdehyde reductase, EC 1.1.1.60
   2-Hydroxy-3-oxopropanoate + H+ + Nicotinamide adenine dinucleotide - reduced <=> (R)-Glycerate + Nicotinamide adenine dinucleotide  (cytosol)
   Genes: FA04_RS08240 [WP_034795156_1] or FA04_RS22235 [WP_034799385_1] or FA04_RS26245 [WP_034805645_1]

80. L-galactonate oxidoreductase, EC 1.1.1.
   L-Galactonate + Nicotinamide adenine dinucleotide => H+ + Nicotinamide adenine dinucleotide - reduced + D-Tagaturonate  (cytosol)
   Genes: FA04_RS28875 [WP_034801557_1] or FA04_RS17860 [WP_034801646_1]

81. Tagaturonate reductase, EC 1.1.1.58
   D-Altronate + Nicotinamide adenine dinucleotide <=> H+ + Nicotinamide adenine dinucleotide - reduced + D-Tagaturonate  (cytosol)
   Genes: FA04_RS17825 [WP_034801632_1]

82. Galactonate dehydratase, EC 4.2.1.6
   D-Galactonate => 2-Dehydro-3-deoxy-D-galactonate + H2O  (cytosol)
   Genes: dgoD [WP_034798993_1] or FA04_RS02255 [WP_034801028_1]

83. 2-dehydro-3-deoxygalactonokinase, EC 2.7.1.58
   2-Dehydro-3-deoxy-D-galactonate + ATP => 2-Dehydro-3-deoxy-D-galactonate 6-phosphate + ADP + H+  (cytosol)
   Genes: WP_034801031.1

84. A-galactosidase (melibiose), EC 3.2.1.22
   H2O + Melibiose => D-Galactose + D-Glucose  (cytosol)
   Genes: melA [WP_034798433_1] or melA [WP_034798443_1]

85. Galactokinase, EC 2.7.1.6
   ATP + D-Galactose <=> ADP + Alpha-D-Galactose 1-phosphate + H+  (cytosol)

86. UDPglucose--hexose-1-phosphate uridylyltransferase, EC 2.7.7.12
   Alpha-D-Galactose 1-phosphate + UDPglucose <=> D-Glucose 1-phosphate + UDPgalactose  (cytosol)

87. UDPglucose 4-epimerase, EC 5.1.3.2
   UDPglucose <=> UDPgalactose  (cytosol)
   Genes: galE [WP_034787210_1] or FA04_RS12705 [WP_034793933_1] or galE [WP_034797957_1] or FA04_RS24880 [WP_034798268_1] or FA04_RS24975 [WP_034798288_1] or FA04_RS30660 [WP_034798693_1] or FA04_RS14890 [WP_034806222_1]

88. Galactitol-1-phosphate dehydrogenase, EC 1.1.1.251, 1.1.1.
   Galactitol 1-phosphate + Nicotinamide adenine dinucleotide <=> H+ + Nicotinamide adenine dinucleotide - reduced + D-Tagatose 6-phosphate  (cytosol)
   Genes: FA04_RS28905 [WP_034801565_1]

89. Phosphofructokinase, EC 2.7.1.56
   ATP + D-Tagatose 6-phosphate => ADP + H+ + D-Tagatose 1,6-biphosphate  (cytosol)
   Genes: FA04_RS07785 [WP_034794577_1]

90. Glucuronate isomerase (D-glucuronate), EC 5.3.1.12
   D-Glucuronate <=> D-Fructuronate  (cytosol)

91. Mannonate oxidoreductase, EC 1.1.1.57
   D-Mannonate + Nicotinamide adenine dinucleotide <=> D-Fructuronate + H+ + Nicotinamide adenine dinucleotide - reduced  (cytosol)
   Genes: FA04_RS12985 [WP_034794078_1]

92. Hydroxypyruvate reductase (NADH), EC 1.1.1.81
   H+ + Hydroxypyruvate + Nicotinamide adenine dinucleotide - reduced => (R)-Glycerate + Nicotinamide adenine dinucleotide  (cytosol)
   Genes: FA04_RS13180 [WP_034794191_1] or FA04_RS18290 [WP_034805033_1] or serA [WP_034806426_1]

93. Hydroxypyruvate reductase (NADPH), EC 1.1.1.81
   H+ + Hydroxypyruvate + Nicotinamide adenine dinucleotide phosphate - reduced => (R)-Glycerate + Nicotinamide adenine dinucleotide phosphate  (cytosol)
   Genes: FA04_RS13180 [WP_034794191_1] or FA04_RS18290 [WP_034805033_1]

94. Ketoinositol reductase
   Myo-Inositol + Nicotinamide adenine dinucleotide phosphate <=> H+ + Nicotinamide adenine dinucleotide phosphate - reduced + 2-Inosose  (cytosol)
   Genes: iolG [WP_034793914_1] or FA04_RS19680 [WP_034797536_1]

95. B-galactosidase, EC 3.2.1.23
   H2O + Lactose => D-Galactose + D-Glucose  (cytosol)
   Genes: WP_082936568.1

96. B-galactosidase, EC 3.2.1.23
   H2O + Lactose => D-Galactose + D-Glucose  (periplasm)

97. Malate decarboxylating oxidoreductase (decarboxylating), EC 1.1.1.83
   D-Malate + Nicotinamide adenine dinucleotide => CO2 + Nicotinamide adenine dinucleotide - reduced + Pyruvate  (cytosol)
   Genes: FA04_RS30640 [WP_034798686_1]

98. Maltodextrin glucosidase (maltoheptaose), EC 3.2.1.20
   H2O + Maltoheptaose => D-Glucose + Maltohexaose  (cytosol)
   Genes: bglA [WP_034788951_1]

99. Maltodextrin glucosidase (maltohexaose), EC 3.2.1.20
   H2O + Maltohexaose => D-Glucose + Maltopentaose  (cytosol)
   Genes: bglA [WP_034788951_1]

100. Maltodextrin glucosidase (maltopentaose), EC 3.2.1.74
   H2O + Maltopentaose => D-Glucose + Maltotetraose  (cytosol)
   Genes: bglA [WP_034788951_1]

101. Maltodextrin glucosidase (maltotetraose)
   H2O + Maltotetraose => D-Glucose + Maltotriose  (cytosol)
   Genes: bglA [WP_034788951_1]

102. Maltodextrin glucosidase (maltotriose), EC 3.2.1.20
   H2O + Maltotriose => D-Glucose + Maltose  (cytosol)
   Genes: bglA [WP_034788951_1]

103. D-mannonate hydrolyase, EC 4.2.1.8
   D-Mannonate => 2-Dehydro-3-deoxy-D-gluconate + H2O  (cytosol)
   Genes: uxuA [WP_034787871_1] or FA04_RS27240 [WP_034787903_1]

104. 2-oxopent-4-enoate hydratase, EC 4.2.1.80
   H2O + 2-Oxopent-4-enoate => 4-Hydroxy-2-oxopentanoate  (cytosol)
   Genes: hpaH [WP_034787788_1]

105. 4-hydroxy-2-oxopentanoate aldolase, EC 4.1.3.39
   4-Hydroxy-2-oxopentanoate => Acetaldehyde + Pyruvate  (cytosol)

106. Phosphoglycolate phosphatase, EC 3.1.3.18
   2-Phosphoglycolate + H2O => Glycolate + Phosphate  (cytosol)
   Genes: FA04_RS08125 [WP_034795292_1] or FA04_RS02190 [WP_034801001_1] or FA04_RS04745 [WP_034803745_1] or FA04_RS14925 [WP_034806206_1]

107. Phosphomannomutase, EC 5.4.2.8
   D-Mannose 1-phosphate <=> D-Mannose 6-phosphate  (cytosol)
   Genes: FA04_RS18910 [WP_034805249_1]

108. Mannose 6-phosphate phosphatase
   H2O + D-Mannose 6-phosphate => D-Mannose + Phosphate  (cytosol)
   Genes: WP_034793561.1

109. Hexokinase (D-mannose:ATP), EC 2.7.1.7
   ATP + D-Mannose => ADP + H+ + D-Mannose 6-phosphate  (cytosol)
   Genes: FA04_RS18555 [WP_034804842_1]

110. L-rhamnose isomerase, EC 5.3.1.14
   L-Rhamnose <=> L-Rhamnulose  (cytosol)
   Genes: rhaI [WP_034796968_1]

111. Rhamnulokinase, EC 2.7.1.5
   ATP + L-Rhamnulose => ADP + H+ + L-Rhamnulose 1-phosphate  (cytosol)

112. Sucrose hydrolyzing enzyme, EC 3.2.1.48
   H2O + Sucrose => D-Fructose + D-Glucose  (cytosol)
   Genes: bglA [WP_034788951_1] or FA04_RS28095 [WP_034800692_1]

113. D Tagatose 1 phosphate kinase
   ATP + D-Tagatose-1-phosphate => ADP + H+ + D-Tagatose 1,6-biphosphate  (cytosol)
   Genes: FA04_RS07785 [WP_034794577_1]

114. Taurine dioxygenase, EC 1.14.11.17
   2-Oxoglutarate + O2 + Taurine => Aminoacetaldehyde + CO2 + H+ + Sulfite + Succinate  (cytosol)
   Genes: FA04_RS24665 [WP_034800205_1]

115. Alpha,alpha-trehalase, EC 3.2.1.28
   H2O + Trehalose => 2 D-Glucose  (cytosol)

116. Uridine hydrolase, EC 3.2.2.3
   H2O + Uridine => D-Ribose + Uracil  (cytosol)
   Genes: FA04_RS15800 [WP_034787069_1] or FA04_RS22005 [WP_034799255_1] or WP_082572894.1

117. 4-methyl-2-oxopentaoate dehydrogenase (ferredoxin)
   4-Methyl-2-oxopentanoate + Coenzyme A + Ferredoxin (oxidized form 4:2) <=> CO2 + H+ + Isovaleryl-CoA + Ferredoxin (reduced form 4:2)  (cytosol)

118. Xylose isomerase, EC 5.3.1.5
   D-Xylose <=> D-Xylulose  (cytosol)
   Genes: xylA [WP_034787018_1]

119. Xylulokinase, EC 2.7.1.17
   ATP + D-Xylulose => ADP + H+ + D-Xylulose 5-phosphate  (cytosol)
   Genes: xylB [WP_034787284_1] or FA04_RS11280 [WP_034792204_1]

120. L-ribulose-phosphate 4-epimerase, EC 5.1.3.4
   L-Ribulose 5-phosphate <=> D-Xylulose 5-phosphate  (cytosol)
   Genes: FA04_RS29680 [WP_034791888_1]

121. L-xylulokinase, EC 2.7.1.53
   ATP + L-Xylulose => ADP + H+ + L-Xylulose 5-phosphate  (cytosol)
   Genes: FA04_RS26320 [WP_034805608_1]

122. L-xylulose 5-phosphate 3-epimerase, EC 5.1.3.22
   L-Xylulose 5-phosphate => L-Ribulose 5-phosphate  (cytosol)

123. Gamma-glutamyl-gamma aminobutyric acid dehydrogenase, EC 1.2.1.-
   Gamma-glutamyl-gamma-butyraldehyde + H2O + Nicotinamide adenine dinucleotide phosphate <=> Gamma-glutamyl-gamma aminobutyric acid + 2 H+ + Nicotinamide adenine dinucleotide phosphate - reduced  (cytosol)
   Genes: FA04_RS27380 [WP_034787814_1]

124. Gamma-glutamyl-gamma-aminobutyric acid hydrolase, EC 3.5.1.94
   Gamma-glutamyl-gamma aminobutyric acid + H2O => 4-Aminobutanoate + L-Glutamate  (cytosol)
   Genes: FA04_RS15530 [WP_034787271_1]

125. Gamma glutamyl putrescine synthase, EC 6.3.1.11
   ATP + L-Glutamate + Putrescine => ADP + Gamma-glutamyl-putrescine + H+ + Phosphate  (cytosol)
   Genes: FA04_RS13400 [WP_034798892_1]

126. Gamma glutamyl putrescine oxidase
   Gamma-glutamyl-putrescine + H2O + O2 => Gamma-glutamyl-gamma-butyraldehyde + Hydrogen peroxide + Ammonium  (cytosol)
   Genes: FA04_RS13395 [WP_034798961_1]

Genes: FA04_RS13180, hpaH, FA04_RS31485, FA04_RS24805, FA04_RS01030, acs, FA04_RS18525, FA04_RS32170, FA04_RS32770, FA04_RS15800, FA04_RS22005, FA04_RS20575, nagA, FA04_RS32660, FA04_RS11175, FA04_RS05695, FA04_RS27925, FA04_RS30360, FA04_RS27170, FA04_RS20320, WP_082936585.1, FA04_RS27380, adh, phnY, FA04_RS16150, amaB, FA04_RS17530, FA04_RS32735, FA04_RS11375, FA04_RS17835, WP_082936644.1, FA04_RS30775, mutS, FA04_RS03330, FA04_RS21140, FA04_RS26120, FA04_RS26085, FA04_RS03630, WP_082572894.1, WP_034801031.1, FA04_RS12390, FA04_RS02255, FA04_RS04905, hpaI, FA04_RS23285, FA04_RS23490, deoC, queD, FA04_RS01250, FA04_RS21445, otnC, FA04_RS28095, FA04_RS32710, FA04_RS31500, FA04_RS29335, FA04_RS29355, FA04_RS29360, FA04_RS21340, FA04_RS15085, FA04_RS16675, FA04_RS22820, FA04_RS28875, FA04_RS17860, dgoD, melA, FA04_RS15530, FA04_RS13395, FA04_RS13400, FA04_RS28905, glpK, FA04_RS20250, FA04_RS18555, FA04_RS00560, FA04_RS16220, hyi, FA04_RS18290, serA, iolG, FA04_RS19680, WP_082936568.1, aldA, FA04_RS30640, FA04_RS21920, FA04_RS12985, FA04_RS00380, acnA, bglA, mce, scpA, WP_034793561.1, uxuA, FA04_RS27240, FA04_RS23740, FA04_RS32090, pcaF, FA04_RS32490, WP_034793786.1, FA04_RS07785, FA04_RS08125, FA04_RS02190, FA04_RS04745, FA04_RS14925, FA04_RS12980, FA04_RS18910, FA04_RS22695, FA04_RS06185, FA04_RS15440, FA04_RS18200, pta, FA04_RS00280, rbsK, FA04_RS29680, rhaI, FA04_RS17825, FA04_RS24665, FA04_RS08240, FA04_RS22235, FA04_RS26245, galE, FA04_RS12705, FA04_RS24880, FA04_RS24975, FA04_RS30660, FA04_RS14890, xylA, xylB, FA04_RS11280, FA04_RS26320

Subsystem: Alternate Carbon Metabolism